Organism: Dyadobacter frigoris. Proteins placed by automatic annotation (unreviewed entries).

Sub-pathway: L-glutamate from L-proline
Step 2 of 2: L-glutamate gamma-semialdehyde dehydrogenase (EC 1.2.1.88). Genes: pruA (FDK13_34415, A0A4U6CNV4)
  L-glutamate 5-semialdehyde + NAD(+) + H2O = L-glutamate + NADH + 2 H(+) [RHEA:30235]

Pathway: L-proline degradation into L-glutamate (amino-acid degradation) in Dyadobacter frigoris.
